Organism: Capsicum annuum
Source: MapMan bin assignment (PLAZA 5.0)

Adenosine deamination (4):
CAN.G769.9, CAN.G587.23, CAN.G199.14, CAN.G1535.1

Histidine-tRNA maturation (3):
CAN.G1044.3, CAN.G1235.19, CAN.G555.5

TRNA-derived fragment biogenesis (10):
CAN.G584.33, CAN.G584.32, CAN.G2485.1, CAN.G964.2, CAN.G584.36, CAN.G736.4, CAN.G736.1, CAN.G567.53, CAN.G567.39, CAN.G874.44

N6-threonylcarbamoylation (9):
CAN.G149.29, CAN.G295.11, CAN.G1549.26, CAN.G631.22, CAN.G1549.14, CAN.G135.50, CAN.G1041.15, CAN.G481.25, CAN.G473.100

Pseudouridylation (16):
CAN.G11.23 CAN.G1209.37 CAN.G1231.4 CAN.G131.1 CAN.G134.120 CAN.G146.3 CAN.G1715.8 CAN.G305.34 CAN.G311.66 CAN.G311.86 CAN.G311.92 CAN.G473.21 CAN.G564.32 CAN.G70.7 CAN.G732.1 CAN.G855.3

Dihydrouridylation (6):
CAN.G1329.2, CAN.G82.15, CAN.G65.166, CAN.G370.28, CAN.G219.36, CAN.G219.37

Thiolation (6):
CAN.G337.68 CAN.G128.8 CAN.G170.61 CAN.G891.1 CAN.G943.51 CAN.G1099.1

Methylthiolation (1):
CAN.G155.2

TRNA methylation (26):
CAN.G65.185, CAN.G1312.6, CAN.G697.12, CAN.G444.6, CAN.G1205.1, CAN.G311.21, CAN.G572.10, CAN.G101.27, CAN.G525.35, CAN.G355.1, CAN.G385.2, CAN.G1.65, CAN.G206.10, CAN.G149.19, CAN.G862.17, CAN.G1156.21, CAN.G1181.9, CAN.G617.12, CAN.G100.27, CAN.G1143.37, CAN.G284.10, CAN.G151.12, CAN.G905.28, CAN.G691.2, CAN.G631.20,
CAN.G497.77

MRNA methylation (16):
CAN.G105.13 CAN.G1079.6 CAN.G1577.25 CAN.G1671.9 CAN.G1682.12 CAN.G218.3 CAN.G270.10 CAN.G270.9 CAN.G284.13 CAN.G335.7 CAN.G338.8 CAN.G484.80 CAN.G694.94 CAN.G694.95 CAN.G855.5 CAN.G956.6

Acetylation (3):
CAN.G633.4 CAN.G710.3 CAN.G997.5

MapMan bin: RNA processing > RNA modification
Identifier: 16.5
Parent bin: RNA processing
Child terms with annotated genes: RNA processing > RNA modification > adenosine deamination (4); RNA processing > RNA modification > histidine-tRNA maturation (3); RNA processing > RNA modification > tRNA-derived fragment biogenesis (10); RNA processing > RNA modification > N6-threonylcarbamoylation (9); RNA processing > RNA modification > pseudouridylation (16); RNA processing > RNA modification > dihydrouridylation (6); RNA processing > RNA modification > thiolation (6); RNA processing > RNA modification > methylthiolation (1); RNA processing > RNA modification > tRNA methylation (26); RNA processing > RNA modification > mRNA methylation (16); RNA processing > RNA modification > acetylation (3)
